A KEGG organism pathway
Organism: Streptomyces hawaiiensis (Prokaryotes > Bacteria > Actinomycetota > Streptomyces)
Projected from a reference pathway through KEGG orthologs, so not all of it need apply to this organism.
Only part of this genome's gene assignments is listed here.

[Interactions and regulation (reference wiring, genes placed by orthology)]
* Cobamide coenzyme activates CEB94_32565 [MUT].

[Genes]
* metH (CEB94_08685): 5-methyltetrahydrofolate--homocysteine methyltransferase [K00548; EC 2.1.1.13]
* CEB94_32565: methylmalonyl-CoA mutase [K01847; EC 5.4.99.2]

This pathway is Cobalamin transport and metabolism - Streptomyces hawaiiensis.
KEGG pathway shaw04980
Class: Organismal Systems > Digestive system
